Organism: Anaerobacterium chartisolvens. Proteins placed by automatic annotation (unreviewed entries).

Member: purine-nucleoside phosphorylase (EC 2.4.2.1). Genes: DFR58_10954 (A0A369B8G0)
  a purine D-ribonucleoside + phosphate = a purine nucleobase + alpha-D-ribose 1-phosphate [RHEA:19805]
Member: purine-nucleoside phosphorylase (EC 2.4.2.1). Genes: DFR58_10860 (A0A369B9C9)
  a purine 2'-deoxy-D-ribonucleoside + phosphate = a purine nucleobase + 2-deoxy-alpha-D-ribose 1-phosphate [RHEA:36431]

Pathway: purine nucleoside salvage (purine metabolism) in Anaerobacterium chartisolvens.
